Tetrahydrobiopterin biosynthesis in Drosophila mauritiana

Class: Cofactor biosynthesis. Proteins placed by automatic annotation (unreviewed entries).

Other members. Genes: LOC117138414 (A0A6P8K1V0)
